Phosphatidylethanolamine biosynthesis in Neotabrizicola shimadae

Class: Phospholipid metabolism. Proteins placed by automatic annotation (unreviewed entries).

Sub-pathway: phosphatidylethanolamine from CDP-diacylglycerol
Step 2 of 2: phosphatidylserine decarboxylase (EC 4.1.1.65). Genes: psd (JO391_08680, A0A8G0ZWQ8)
  a 1,2-diacyl-sn-glycero-3-phospho-L-serine + H(+) = a 1,2-diacyl-sn-glycero-3-phosphoethanolamine + CO2 [RHEA:20828]
